A KEGG organism pathway
Organism: Mariniflexile litorale (Prokaryotes > Bacteria > Bacteroidota > Mariniflexile)
Projected from a reference pathway through KEGG orthologs, so not all of it need apply to this organism.
Only part of this genome's gene assignments is listed here.

Genes
* mraY (QLS71_010530): (GenBank) phospho-N-acetylmuramoyl-pentapeptide-transferase [K01000; EC 2.7.8.13]
* alr (QLS71_007290): (GenBank) alanine racemase [K01775; EC 5.1.1.1]
* QLS71_010945: D-alanine--D-alanine ligase [K01921; EC 6.3.2.4]
* murF (QLS71_009935): (GenBank) UDP-N-acetylmuramoyl-tripeptide--D-alanyl-D-alanine ligase [K01929; EC 6.3.2.10]
* murG (QLS71_010545): (GenBank) undecaprenyldiphospho-muramoylpentapeptide beta-N-acetylglucosaminyltransferase [K02563; EC 2.4.1.227]
* QLS71_012765: M15 family metallopeptidase [K08641; EC 3.4.13.22]

This pathway is Vancomycin resistance - Mariniflexile litorale.
KEGG pathway mlil01502
Class: Human Diseases > Drug resistance: antimicrobial

Vancomycin (VCM) is a glycopeptide antibiotic agent that inhibits the synthesis of peptidolgycan in the production of bacterial cell walls. It is active in most Gram-positive bacteria and acts by binding to the D-Ala-D-Ala C-terminus of pentapeptide, thus blocking the addition of subunits to the peptidoglycan backbone. The resistance to VCM was first described among enterococci in the late 1980s in Europe. Subsequently, vancomycin-resistant enteococci (VRE) have been observed in many countries. The genes encoding resistance are carried on plasmids that can tranfer themselves from cell to cell and on tranponsons that can jump from plamids to the chromosome. Up to now, at least six resistance operon types are characterized, namely VanA, VanB, VanC, VanD, VanE and VanG. The VanA and VanB operons are detected on plasmids or in the chromosome, whereas the rest are found in the chromosome. In addition, Streptomyces, which is non-pathogenic, non-glycopeptide-producing actinomycete, also shows high-level resistance to VCM. In Streptomyces, novel genes (vanK and vanJ) are characterized with no counterparts found in the resistance clusters of pathogenic bacteria. The expression of vancomycin resistance pathway is induced by the VanS-VanR two component system, and D-Ala-D-Lac or D-Ala-D-Ser dipsipeptides are formed in place of D-Ala-D-Ala dipeptide. Thus, VCM cannot bind to pentadepsipeptide[D-Lac] or pentadepsipeptide[D-Ser]. The D-Ala-D-Lac variation shows high levels of resistance to VCM, especially in VanA type, wheras the D-Ala-D-Ser variation shows low levels of resistance. The modified pepidoglycan can interact with cross-linking enzymes (PBPs), thus cell wall is successfully formed.
